Regulon: Prupe.1G585200 targets
Species: Prunus persica
Database: PlantRegMap
Method: promoter motif matches that lie in conserved elements or pass the FunTFBS conservation filter

Targets with a functional binding site (FunTFBS) (10):
Prupe.1G114800, Prupe.1G455000, Prupe.2G020200, Prupe.3G303300, Prupe.5G071500, Prupe.5G207700, Prupe.6G099600, Prupe.6G118400, Prupe.6G358400, Prupe.8G266700

Targets with a motif in a conserved element (31):
Prupe.1G107100, Prupe.1G113900, Prupe.1G191700, Prupe.1G239900, Prupe.1G263000, Prupe.1G357100, Prupe.1G382800, Prupe.1G406900, Prupe.1G472700, Prupe.2G288300, Prupe.3G018500, Prupe.3G035300, Prupe.3G292400, Prupe.4G036800, Prupe.4G101200, Prupe.4G111000, Prupe.4G152300, Prupe.4G171200, Prupe.4G210100, Prupe.4G271100, Prupe.4G286700, Prupe.5G099800, Prupe.6G060500, Prupe.6G201400, Prupe.6G234700,
Prupe.6G318500, Prupe.7G093900, Prupe.7G214500, Prupe.7G237500, Prupe.8G160900, Prupe.8G197800
